Mannose type O-glycan biosynthesis - Streptomyces phaeolivaceus
KEGG pathway sphv00515
Organism: Streptomyces phaeolivaceus (Prokaryotes > Bacteria > Actinomycetota > Streptomyces)
Genes are placed on KEGG's reference pathway by orthology. The organism may not use every step.
Class: Metabolism > Glycan biosynthesis and metabolism

[Reactions]
  Dolichyl phosphate D-mannose + [Protein]-L-serine => (Man)1 (Ser/Thr)1. Dolichyl phosphate D-mannose + [Protein]-L-serine <=> Dolichyl phosphate + G13027 (R07620, EC 2.4.1.109). Catalysed by dolichyl-phosphate-mannose-protein mannosyltransferase: F9278_04500, F9278_19375.
